A KEGG organism pathway
Organism: Mariniflexile litorale (Prokaryotes > Bacteria > Bacteroidota > Mariniflexile)
Derived from the reference map by orthology, which does not show that the pathway is active here.
Only part of this genome's gene assignments is listed here.

Genes
ribA (QLS71_016355): (GenBank) GTP cyclohydrolase II [K01497; EC 3.5.4.25]
QLS71_011940: anthranilate synthase component I family protein [K01657; EC 4.1.3.27]
QLS71_011935: aminodeoxychorismate\/anthranilate synthase component II [K01658; EC 4.1.3.27]
QLS71_011100: long-chain fatty acid--CoA ligase [K01897; EC 6.2.1.3]
QLS71_006515: ABC transporter ATP-binding protein [K02031]
secA (QLS71_012920): (GenBank) preprotein translocase subunit SecA [K03070; EC 7.4.2.8]
secE (QLS71_012675): preprotein translocase subunit SecE [K03073]
secG (QLS71_004185): preprotein translocase subunit SecG [K03075]
secY (QLS71_010810): preprotein translocase subunit SecY [K03076]
ffh (QLS71_003410): (GenBank) signal recognition particle protein [K03106; EC 3.6.5.4]
ftsY (QLS71_012890): fused signal recognition particle receptor [K03110]
yajC (QLS71_013250): preprotein translocase subunit YajC [K03210]
yidC (QLS71_017405): YidC/Oxa1 family membrane protein insertase [K03217]
ribD (QLS71_019180): (GenBank) bifunctional diaminohydroxyphosphoribosylaminopyrimidine deaminase\/5-amino-6-(5-phosphoribosylamino)uracil reductase RibD [K11752; EC 3.5.4.26, 1.1.1.193]
secDF (QLS71_003335): SecD/SecF fusion protein [K12257]

The pathway described above: Quorum sensing - Mariniflexile litorale
KEGG pathway mlil02024
Class: Cellular Processes > Cellular community - prokaryotes

Quorum sensing (QS) is a regulatory system that allows bacteria to share information about cell density and adjust gene expression accordingly. All QS bacteria produce and release chemical signal molecules called autoinducers (AIs) that increase in concentration as a function of cell density. The most commonly studied AIs belong to one of the following three categories: acylated homoserine lactones, also referred to as AI-1, used by Gram-negative bacteria; peptide signals, used by Gram-positive bacteria; and AI-2, used by both Gram-negative and Gram-positive bacteria. QS can be divided into at least 4 steps: production of AIs by the bacterial cell; release of AIs, either actively or passively, into the surrounding environment; recognition of AIs by specific receptors; and leading to changes in gene regulation once they exceed a threshold concentration. The processes controlled by QS include virulence, competence, conjugation, antibiotic production, motility, sporulation, and biofilm formation.
